DUMP biosynthesis in Thermoanaerobacter uzonensis DSM 18761

Class: Pyrimidine metabolism. Proteins placed by automatic annotation (unreviewed entries).

Sub-pathway: dUMP from dCTP (dUTP route)
Step 2 of 2: dUTP diphosphatase (EC 3.6.1.23). Genes: dut (SAMN02745195_00774, A0A1M4UXU9)
  dUTP + H2O = dUMP + diphosphate + H(+) [RHEA:10248]
